Organism: Desulfofundulus australicus DSM 11792. Proteins placed by automatic annotation (unreviewed entries).

Sub-pathway: D-alanine from L-alanine
Step 1 of 1: alanine racemase (EC 5.1.1.1). Genes: SAMN02745218_00412 (A0A1M4U6A7)
  L-alanine = D-alanine [RHEA:20249]

Pathway: D-alanine biosynthesis (amino-acid biosynthesis) in Desulfofundulus australicus DSM 11792.
